Glycolysis / Gluconeogenesis - Helicobacter heilmannii
KEGG pathway hhm00010
Organism: Helicobacter heilmannii (Prokaryotes > Bacteria > Campylobacterota > Helicobacter)
The steps and any description are KEGG's general ones. This genome's genes are matched to them by orthology.
Class: Metabolism > Carbohydrate metabolism

[Glycolysis (Embden-Meyerhof pathway), glucose => pyruvate (module M00001, partly present)]
1. alpha-D-Glucose => alpha-D-Glucose 6-phosphate. ATP + alpha-D-Glucose <=> ADP + alpha-D-Glucose 6-phosphate (R01786, EC 2.7.1.2). Catalysed by glucokinase: BN341_19370, BN341_19400.
2. alpha-D-Glucose 6-phosphate <=> D-Fructose 6-phosphate (R13199, EC 5.3.1.9). Catalysed by glucose-6-phosphate isomerase: BN341_19340, BN341_19360.
3. D-Fructose 6-phosphate => D-Fructose 1,6-bisphosphate. Reaction R00756 or R05805. No gene is listed for this step.
4. D-Fructose 1,6-bisphosphate <=> Glycerone phosphate + D-Glyceraldehyde 3-phosphate (R01068, EC 4.1.2.13). Catalysed by fructose-bisphosphate aldolase, class II: BN341_9650.
5. Glycerone phosphate <=> D-Glyceraldehyde 3-phosphate. D-Glyceraldehyde 3-phosphate <=> Glycerone phosphate (R01015, EC 5.3.1.1). Catalysed by triosephosphate isomerase (TIM): BN341_10010.
6. D-Glyceraldehyde 3-phosphate <=> 3-Phospho-D-glyceroyl phosphate. D-Glyceraldehyde 3-phosphate + Orthophosphate + NAD+ <=> 3-Phospho-D-glyceroyl phosphate + NADH + H+ (R01061, EC 1.2.1.12). Catalysed by glyceraldehyde 3-phosphate dehydrogenase (phosphorylating): BN341_190, BN341_4180.
7. 3-Phospho-D-glyceroyl phosphate <=> 3-Phospho-D-glycerate. ATP + 3-Phospho-D-glycerate <=> ADP + 3-Phospho-D-glyceroyl phosphate (R01512, EC 2.7.2.3). Catalysed by phosphoglycerate kinase: BN341_230.
8. 3-Phospho-D-glycerate <=> 2-Phospho-D-glycerate. 2-Phospho-D-glycerate <=> 3-Phospho-D-glycerate (R01518, EC 5.4.2.12). Catalysed by 2,3-bisphosphoglycerate-independent phosphoglycerate mutase: BN341_17290, BN341_17370.
9. 2-Phospho-D-glycerate <=> Phosphoenolpyruvate. 2-Phospho-D-glycerate <=> Phosphoenolpyruvate + H2O (R00658, EC 4.2.1.11). Catalysed by enolase 1/2/3: BN341_1340.
10. Phosphoenolpyruvate => Pyruvate. Reaction R00200. No gene is listed for this step.

[Further reactions]
* D-Fructose 1,6-bisphosphate => D-Fructose 6-phosphate. D-Fructose 1,6-bisphosphate + H2O <=> D-Fructose 6-phosphate + Orthophosphate (R00762, EC 3.1.3.11). Catalysed by fructose-1,6-bisphosphatase I: BN341_17240.
* Pyruvate <=> Acetyl-CoA. 2 Reduced ferredoxin + Acetyl-CoA + CO2 + 2 H+ <=> 2 Oxidized ferredoxin + Pyruvate + CoA (R01196, EC 1.2.7.1, 1.2.7.11). Catalysed by pyruvate ferredoxin oxidoreductase alpha subunit: BN341_16550; pyruvate ferredoxin oxidoreductase beta subunit: BN341_16560; pyruvate ferredoxin oxidoreductase delta subunit: BN341_16540; 2-oxoglutarate/2-oxoacid ferredoxin oxidoreductase subunit alpha: BN341_4440; 2-oxoglutarate/2-oxoacid ferredoxin oxidoreductase subunit beta: BN341_4430.
* beta-D-Glucose => beta-D-Glucose 6-phosphate. ATP + beta-D-Glucose <=> ADP + beta-D-Glucose 6-phosphate (R01600, EC 2.7.1.2). Catalysed by glucokinase: BN341_19370, BN341_19400.
* alpha-D-Glucose 6-phosphate <=> beta-D-Glucose 6-phosphate (R02739, EC 5.3.1.9). Catalysed by glucose-6-phosphate isomerase: BN341_19340, BN341_19360.
* alpha-D-Glucose 6-phosphate <=> beta-D-Fructose 6-phosphate (R02740, EC 5.3.1.9). Catalysed by glucose-6-phosphate isomerase: BN341_19340, BN341_19360.
* Acetaldehyde <=> Acetate. Acetaldehyde + NADP+ + H2O <=> Acetate + NADPH + H+ (R00711, EC 1.2.1.-). Catalysed by aldehyde dehydrogenase: BN341_14870.
* Ethanol <=> Acetaldehyde. Ethanol + NADP+ <=> Acetaldehyde + NADPH + H+ (R00746, EC 1.1.1.2). Catalysed by alcohol dehydrogenase (NADP+): BN341_10660, BN341_12080.
* D-Glucose 1-phosphate <=> alpha-D-Glucose 6-phosphate (R00959, EC 5.4.2.2). Catalysed by phosphomannomutase / phosphoglucomutase: BN341_790.
